Organism: Dongia mobilis. Proteins placed by automatic annotation (unreviewed entries).

Member: cysteine desulfurase (EC 2.8.1.7). Genes: iscS (A8950_2741, A0A4V3DED4)
  (sulfur carrier)-H + L-cysteine = (sulfur carrier)-SH + L-alanine [RHEA:43892]

Pathway: iron-sulfur cluster biosynthesis (cofactor biosynthesis) in Dongia mobilis.
